Organism: Erigeron canadensis
Source: MapMan bin assignment (PLAZA 5.0)

Genes assigned to this bin (1):
- ECA240G2378

MapMan bin: Cell cycle organisation > germline development > gamete fusion > gamete membrane fusogen (HAP2)
Identifier: 13.7.2.1
Parent bin: Cell cycle organisation > germline development > gamete fusion
